Predicted complex CPNE4-CPNE6-GARIN5A
Organism: Homo sapiens
Complex Portal accession: CPX-23811

Components:
CPNE6 (Copine-6, UniProt O95741)
GARIN5A (Golgi-associated RAB2 interactor protein 5A, UniProt Q6IPT2)
CPNE4 (Copine-4, UniProt Q96A23)

hu.MAP: huMAP3_04850.1
Evidence: machine learning method evidence used in automatic assertion (ECO:0008004)